One subsystem of EMBL GEMs Oxobacter pfennigii DSM 3222, a genome-scale metabolic model of Oxobacter pfennigii DSM 3222: 6 reactions and 1 gene.
The model file names no subsystems; reactions are grouped by the subsystem or pathway that their identifiers have in BiGG, VMH, KEGG or MetaCyc, so a group may be only a fragment of its pathway.

reaction | equation | compartment | EC | gene rule | PMID
Dehydroshikimate dehydratase | 3-Dehydroshikimate => H2O + 3,4-Dihydroxybenzoate | cytosol | 4.2.1.118 | - | -
Protocatechuate 3 4 dioxygenase | O2 + 3,4-Dihydroxybenzoate => 2 H+ + Cis,cis-Butadiene-1,2,4-tricarboxylate | cytosol | 1.13.11.3 | - | -
MUCCY kt | H+ + Cis,cis-Butadiene-1,2,4-tricarboxylate => 4-Carboxymuconolactone | cytosol | 5.5.1.2 | - | -
4CMLCL kt | H+ + 4-Carboxymuconolactone => CO2 + 5-Oxo-4,5-dihydrofuran-2-acetate | cytosol | 4.1.1.44 | - | -
3-oxoadipate enol-lactone hydrolase | H2O + 5-Oxo-4,5-dihydrofuran-2-acetate => H+ + 3-Oxoadipate | cytosol | 3.1.1.24 | WP_083479812.1 | -
3-oxoadipate CoA-transferase | Succinyl-CoA + 3-Oxoadipate => 3-Oxoadipyl-CoA + Succinate | cytosol | 2.8.3.6 | - | -

Subsystem: Aromatic Compounds Degradation, B Ketoadipate pathway